RNA processing > organelle machinery > pre-mRNA splicing > plastidial RNA splicing > splicing factor (CFM3)
Magnolia biondii, MapMan bin assignment (PLAZA 5.0)

Identifier: 16.11.4.1.3
Parent bin: RNA processing > organelle machinery > pre-mRNA splicing > plastidial RNA splicing

Genes assigned to this bin (3):
- MBI04_g31735_MAGBIO
- MBI04_g39241_MAGBIO
- MBI04_g41988_MAGBIO
